Organism: Pisum sativum
Source: MapMan bin assignment (PLAZA 5.0)

Genes assigned to this bin (2):
- Psat3g026960
- Psat5g051160

MapMan bin: Chromatin organisation > post-translational histone modification > histone lysine methylation > JmjC group histone demethylase activities > histone demethylase (JMJD6)
Identifier: 12.3.3.8.3
Parent bin: Chromatin organisation > post-translational histone modification > histone lysine methylation > JmjC group histone demethylase activities
